Glycerolipid metabolism - Humisphaera borealis
KEGG pathway hbs00561
Organism: Humisphaera borealis (Prokaryotes > Bacteria > Planctomycetota > Humisphaera)
Projected from a reference pathway through KEGG orthologs, so not all of it need apply to this organism.
Class: Metabolism > Lipid metabolism

## Acylglycerol degradation (module M00098, partly present)
(1) Triacylglycerol => 1,2-Diacyl-sn-glycerol. Triacylglycerol + H2O <=> 1,2-Diacyl-sn-glycerol + Fatty acid (R02250, EC 3.1.1.3). Catalysed by triacylglycerol lipase: IPV69_06090.
(2) 1,2-Diacyl-sn-glycerol => 1-Acylglycerol. 1,2-Diacyl-sn-glycerol + H2O <=> 1-Acylglycerol + Fatty acid (R02687, EC 3.1.1.3). Catalysed by triacylglycerol lipase: IPV69_06090.
(3) 1-Acylglycerol => Glycerol. Reaction R01351. No gene is listed for this step.

## Further reactions
- 1-Acyl-sn-glycerol 3-phosphate => Phosphatidate. Phosphatidate + CoA <=> 1-Acyl-sn-glycerol 3-phosphate + Acyl-CoA (R02241, EC 2.3.1.51). Catalysed by 1-acyl-sn-glycerol-3-phosphate acyltransferase: IPV69_08985, IPV69_08990, IPV69_13785, IPV69_19865.
- Glycerol => sn-Glycerol 3-phosphate. ATP + Glycerol <=> ADP + sn-Glycerol 3-phosphate (R00847, EC 2.7.1.30). Catalysed by glycerol kinase: glpK (IPV69_14880).
- Acyl phosphate + sn-Glycerol 3-phosphate => 1-Acyl-sn-glycerol 3-phosphate. Acyl phosphate + sn-Glycerol 3-phosphate <=> 1-Acyl-sn-glycerol 3-phosphate + Orthophosphate (R12241, EC 2.3.1.275). Catalysed by acyl phosphate:glycerol-3-phosphate acyltransferase: plsY (IPV69_15480).
- 1,2-Diacyl-sn-glycerol => Phosphatidate. ATP + 1,2-Diacyl-sn-glycerol <=> ADP + Phosphatidate (R02240, EC 2.7.1.107). Catalysed by diacylglycerol kinase (ATP): IPV69_13455.
- 1,2-Diacyl-sn-glycerol => 3-D-Glucosyl-1,2-diacylglycerol. UDP-glucose + 1,2-Diacyl-sn-glycerol <=> UDP + 3-D-Glucosyl-1,2-diacylglycerol (R02689, EC 2.4.1.315). Catalysed by processive 1,2-diacylglycerol beta-glucosyltransferase: IPV69_05570, IPV69_00930.
- 3-D-Glucosyl-1,2-diacylglycerol => Diglucosyldiacylglycerol. 3-D-Glucosyl-1,2-diacylglycerol + UDP-glucose <=> Diglucosyldiacylglycerol + UDP (R04377, EC 2.4.1.315). Catalysed by processive 1,2-diacylglycerol beta-glucosyltransferase: IPV69_05570, IPV69_00930.
- D-Glycerate => 2-Phospho-D-glycerate. D-Glycerate + ATP <=> 2-Phospho-D-glycerate + ADP (R08572, EC 2.7.1.165). Catalysed by glycerate 2-kinase: IPV69_08325.
- Glycerol <=> D-Glyceraldehyde. Glycerol + NADP+ <=> D-Glyceraldehyde + NADPH + H+ (R01041, EC 1.1.1.2). Catalysed by alcohol dehydrogenase (NADP+): IPV69_11695.
- Acyl-[acyl-carrier protein] => Acyl phosphate. Acyl-[acyl-carrier protein] + Orthophosphate <=> Acyl phosphate + Acyl-carrier protein (R12240, EC 2.3.1.274). Catalysed by phosphate acyltransferase: plsX (IPV69_19110).
